Mitosis

Organism: Vicia faba var. faba
Source: Plant Reactome R-VFA-9640713; GO: mitotic cell cycle (GO:0000278)

Inferred computationally, by protein orthology, from the curated rice pathway; names of forms and residue numbers follow that pathway's proteins.

Parent pathway: Cell cycle
Contains the pathways:
- G1 phase (followed by: G1/S transition)
- G1/S transition (followed by: S phase)
- S phase

Members (sub-pathways included) (70): Vfaba.Hedin2.R1.1g072200, Vfaba.Hedin2.R1.1g082320, Vfaba.Hedin2.R1.1g087520, Vfaba.Hedin2.R1.1g153800, Vfaba.Hedin2.R1.1g167160, Vfaba.Hedin2.R1.1g170840, Vfaba.Hedin2.R1.1g179760, Vfaba.Hedin2.R1.1g192080, Vfaba.Hedin2.R1.1g216720, Vfaba.Hedin2.R1.1g310760, Vfaba.Hedin2.R1.1g356480, Vfaba.Hedin2.R1.1g368720, Vfaba.Hedin2.R1.1g405160, Vfaba.Hedin2.R1.1g435600, Vfaba.Hedin2.R1.2g011040, Vfaba.Hedin2.R1.2g053400, Vfaba.Hedin2.R1.2g055360, Vfaba.Hedin2.R1.2g076920, Vfaba.Hedin2.R1.2g081480, Vfaba.Hedin2.R1.2g102040, Vfaba.Hedin2.R1.2g112680, Vfaba.Hedin2.R1.2g120200, Vfaba.Hedin2.R1.2g121640, Vfaba.Hedin2.R1.2g149960, Vfaba.Hedin2.R1.2g162720, Vfaba.Hedin2.R1.2g167520, Vfaba.Hedin2.R1.2g226680, Vfaba.Hedin2.R1.3g038480, Vfaba.Hedin2.R1.3g087480, Vfaba.Hedin2.R1.3g093960, Vfaba.Hedin2.R1.3g099200, Vfaba.Hedin2.R1.3g157400, Vfaba.Hedin2.R1.3g160680, Vfaba.Hedin2.R1.3g170080, Vfaba.Hedin2.R1.3g189760, Vfaba.Hedin2.R1.3g200640, Vfaba.Hedin2.R1.3g216160, Vfaba.Hedin2.R1.3g224840, Vfaba.Hedin2.R1.4g038480, Vfaba.Hedin2.R1.4g084720, Vfaba.Hedin2.R1.4g126880, Vfaba.Hedin2.R1.4g147320, Vfaba.Hedin2.R1.4g167440, Vfaba.Hedin2.R1.4g184000, Vfaba.Hedin2.R1.4g197720, Vfaba.Hedin2.R1.4g216560, Vfaba.Hedin2.R1.5g020800, Vfaba.Hedin2.R1.5g020840, Vfaba.Hedin2.R1.5g024840, Vfaba.Hedin2.R1.5g028600, Vfaba.Hedin2.R1.5g039120, Vfaba.Hedin2.R1.5g113680, Vfaba.Hedin2.R1.6g013440, Vfaba.Hedin2.R1.6g018520, Vfaba.Hedin2.R1.6g024600, Vfaba.Hedin2.R1.6g030760, Vfaba.Hedin2.R1.6g051240, Vfaba.Hedin2.R1.6g060240, Vfaba.Hedin2.R1.6g060280, Vfaba.Hedin2.R1.6g091720, Vfaba.Hedin2.R1.6g094000, Vfaba.Hedin2.R1.6g094040, Vfaba.Hedin2.R1.6g094560, Vfaba.Hedin2.R1.6g127760, Vfaba.Hedin2.R1.6g147000, Vfaba.Hedin2.R1.6g179280, Vfaba.Hedin2.R1.Ung009600, Vfaba.Hedin2.R1.Ung034200, Vfaba.Hedin2.R1.Ung043920, Vfaba.Hedin2.R1.Ung066160